Thiamine metabolism - Bifidobacterium pullorum subsp. gallinarum
KEGG pathway bgx00730
Organism: Bifidobacterium pullorum subsp. gallinarum (Prokaryotes > Bacteria > Actinomycetota > Bifidobacterium)
Genes are placed on KEGG's reference pathway by orthology. The organism may not use every step.
Class: Metabolism > Metabolism of cofactors and vitamins

Thiamine salvage pathway, HMP/HET => TMP (module M00899, complete in this genome):
Step 1: 5-(2-Hydroxyethyl)-4-methylthiazole => 4-Methyl-5-(2-phosphooxyethyl)thiazole. ATP + 5-(2-Hydroxyethyl)-4-methylthiazole <=> ADP + 4-Methyl-5-(2-phosphooxyethyl)thiazole (R04448, EC 2.7.1.50). Catalysed by hydroxyethylthiazole kinase: ESN35_02815.
Step 2: New starting compound: 4-Amino-5-hydroxymethyl-2-methylpyrimidine => 4-Amino-2-methyl-5-(phosphooxymethyl)pyrimidine. ATP + 4-Amino-5-hydroxymethyl-2-methylpyrimidine <=> ADP + 4-Amino-2-methyl-5-(phosphooxymethyl)pyrimidine (R03471, EC 2.7.1.49). Catalysed by hydroxymethylpyrimidine kinase / phosphomethylpyrimidine kinase / thiamine-phosphate diphosphorylase: ESN35_02810.
Step 3: 4-Amino-2-methyl-5-(phosphooxymethyl)pyrimidine => 4-Amino-5-hydroxymethyl-2-methylpyrimidine diphosphate. ATP + 4-Amino-2-methyl-5-(phosphooxymethyl)pyrimidine <=> ADP + 4-Amino-5-hydroxymethyl-2-methylpyrimidine diphosphate (R04509, EC 2.7.4.7). Catalysed by hydroxymethylpyrimidine kinase / phosphomethylpyrimidine kinase / thiamine-phosphate diphosphorylase: ESN35_02810.
Step 4: 4-Amino-5-hydroxymethyl-2-methylpyrimidine diphosphate + 4-Methyl-5-(2-phosphooxyethyl)thiazole => Thiamin monophosphate. 4-Amino-5-hydroxymethyl-2-methylpyrimidine diphosphate + 4-Methyl-5-(2-phosphooxyethyl)thiazole <=> Diphosphate + Thiamin monophosphate (R03223, EC 2.5.1.3). Catalysed by hydroxymethylpyrimidine kinase / phosphomethylpyrimidine kinase / thiamine-phosphate diphosphorylase: ESN35_02810.

Further reactions:
4-Amino-5-hydroxymethyl-2-methylpyrimidine diphosphate + 2-(2-Carboxy-4-methylthiazol-5-yl)ethyl phosphate => Thiamin monophosphate. 4-Amino-5-hydroxymethyl-2-methylpyrimidine diphosphate + 2-(2-Carboxy-4-methylthiazol-5-yl)ethyl phosphate <=> Thiamin monophosphate + Diphosphate + CO2 (R10712, EC 2.5.1.3). Catalysed by hydroxymethylpyrimidine kinase / phosphomethylpyrimidine kinase / thiamine-phosphate diphosphorylase: ESN35_02810.
Thiamin monophosphate => Thiamine. Thiamin monophosphate + H2O <=> Thiamine + Orthophosphate (R02135, EC 3.1.3.1). Catalysed by alkaline phosphatase: ESN35_10360.
Thiamine => Thiamin diphosphate. ATP + Thiamine <=> AMP + Thiamin diphosphate (R00619, EC 2.7.6.2). Catalysed by thiamine pyrophosphokinase: ESN35_03590.
Thiamin diphosphate => Thiamin triphosphate. Thiamin diphosphate + ADP <=> Thiamin triphosphate + AMP (R11319, EC 2.7.4.3). Catalysed by adenylate kinase: ESN35_08900.
Thiamine => 4-Amino-5-hydroxymethyl-2-methylpyrimidine + 5-(2-Hydroxyethyl)-4-methylthiazole. Thiamine + H2O <=> 4-Amino-5-hydroxymethyl-2-methylpyrimidine + 5-(2-Hydroxyethyl)-4-methylthiazole + H+ (R02133, EC 3.5.99.2). Catalysed by thiaminase (transcriptional activator TenA): tenA (ESN35_07170).
4-Amino-5-aminomethyl-2-methylpyrimidine => 4-Amino-5-hydroxymethyl-2-methylpyrimidine. 4-Amino-5-aminomethyl-2-methylpyrimidine + H2O <=> 4-Amino-5-hydroxymethyl-2-methylpyrimidine + Ammonia (R09993, EC 3.5.99.2). Catalysed by thiaminase (transcriptional activator TenA): tenA.
D-Glyceraldehyde 3-phosphate + Pyruvate => 1-Deoxy-D-xylulose 5-phosphate. Pyruvate + D-Glyceraldehyde 3-phosphate <=> 1-Deoxy-D-xylulose 5-phosphate + CO2 (R05636, EC 2.2.1.7). Catalysed by 1-deoxy-D-xylulose-5-phosphate synthase: ESN35_07835.

Compounds on the reference map, across all species:
NAD+; Pyridoxal phosphate; Pyruvate; Glycine; Thiamin diphosphate; L-Tyrosine; L-Cysteine; D-Glyceraldehyde 3-phosphate; Thiamine; Thiamin monophosphate; 4-Amino-5-hydroxymethyl-2-methylpyrimidine; Thiamine acetic acid; Thiamin triphosphate; Aminoimidazole ribotide; 5-(2-Hydroxyethyl)-4-methylthiazole; 4-Methyl-5-(2-phosphooxyethyl)thiazole; 4-Amino-2-methyl-5-(phosphooxymethyl)pyrimidine; 4-Amino-5-hydroxymethyl-2-methylpyrimidine diphosphate; Thiamine aldehyde; 1-Deoxy-D-xylulose 5-phosphate; Iminoglycine; Sulfur-carrier protein; [Enzyme]-cysteine; [Enzyme]-S-sulfanylcysteine; Adenylyl-[sulfur-carrier protein]; Thiocarboxy-[sulfur-carrier protein]; N-Formyl-4-amino-5-aminomethyl-2-methylpyrimidine; 2-[(2R,5Z)-2-Carboxy-4-methylthiazol-5(2H)-ylidene]ethyl phosphate; 2-(2-Carboxy-4-methylthiazol-5-yl)ethyl phosphate; 4-Amino-5-aminomethyl-2-methylpyrimidine; ADP-5-ethyl-4-methylthiazole-2-carboxylate

Modules complete in this genome:
Thiamine salvage pathway, HMP/HET => TMP (M00899)

Related pathways:
Glycolysis / Gluconeogenesis; Purine metabolism; Glycine, serine and threonine metabolism; Cysteine and methionine metabolism; Phenylalanine, tyrosine and tryptophan biosynthesis; Vitamin B6 metabolism
